Proline degradation in Imtechella halotolerans JCM 17677

Genome GCF_028743515.2 (Bacteroidota); 2 of 2 orthologous groups present.

- AdhE, Succinate-semialdehyde dehydrogenase (COG1012; EC 1.2.1.16): PT603_RS00190 (WP_008238480.1, 541 aa), PT603_RS01125 (WP_008238140.1, 498 aa), PT603_RS05235 (WP_008241112.1, 530 aa), PT603_RS05265 (WP_008241125.1, 458 aa), PT603_RS10825 (WP_008236587.1, 517 aa), PT603_RS12620 (WP_008237478.1, 527 aa)
- PutA, Proline dehydrogenase (COG0506; EC 1.5.5.2): PT603_RS04940 (WP_008241013.1, 391 aa)
